KBase model GCF_001308105.1: Alanine, aspartate and glutamate metabolism
Organism: Persicobacter sp. JZB09
16 reactions and 21 genes.
The model file names no subsystems; reactions are grouped by the subsystem or pathway that their identifiers have in BiGG, VMH, KEGG or MetaCyc, so a group may be only a fragment of its pathway.

1. Succinate-semialdehyde:NADP+ oxidoreductase, EC 1.2.1.16, 1.2.1.79
   H2O + NADP + 4-Oxobutanoate → NADPH + Succinate + 2 H+  (cytosol)
   Genes: AO081_RS28720

2. L-Aspartic acid:oxygen oxidoreductase (deaminating), EC 1.4.3.16, 1.4.3.2
   H2O + O2 + L-Aspartate → NH3 + H2O2 + Oxaloacetate  (cytosol)
   Genes: AO081_RS03915

3. L-Aspartate:2-oxoglutarate aminotransferase, EC 2.6.1.1
   2-Oxoglutarate + L-Aspartate ⇌ L-Glutamate + Oxaloacetate  (cytosol)
   Genes: AO081_RS24285 and AO081_RS11600 and AO081_RS14680 and AO081_RS04445

4. L-glutamine:D-fructose-6-phosphate isomerase (deaminating), EC 2.6.1.16
   L-Glutamine + D-fructose-6-phosphate ⇌ L-Glutamate + D-Glucosamine phosphate  (cytosol)
   Genes: AO081_RS02545

5. (S)-1-pyrroline-5-carboxylate:NAD+ oxidoreductase, EC 1.5.1.12
   2 H2O + NAD + 1-Pyrroline-5-carboxylate ⇌ NADH + L-Glutamate + H+  (cytosol)
   Genes: AO081_RS05850

6. L-Glutamate:NAD+ oxidoreductase (deaminating), EC 1.4.1.2, 1.4.1.3, 1.4.1.4
   H2O + NAD + L-Glutamate ⇌ NADH + NH3 + 2-Oxoglutarate + H+  (cytosol)
   Genes: AO081_RS02020

7. L-Glutamate:NADP+ oxidoreductase (deaminating), EC 1.4.1.3, 1.4.1.4
   H2O + NADP + L-Glutamate ⇌ NADPH + NH3 + 2-Oxoglutarate + H+  (cytosol)
   Genes: AO081_RS02020

8. L-Glutamate:NADP+ oxidoreductase (transaminating), EC 1.4.1.13
   NADP + 2 L-Glutamate ⇌ NADPH + 2-Oxoglutarate + L-Glutamine + H+  (cytosol)
   Genes: AO081_RS08015 and AO081_RS25100 and AO081_RS09705 and AO081_RS25095

9. L-Glutamine amidohydrolase, EC 3.5.1.2, 3.5.1.38, 6.3.5.4
   H2O + L-Glutamine → NH3 + L-Glutamate  (cytosol)
   Genes: AO081_RS07535

10. L-Glutamate:ammonia ligase (ADP-forming), EC 6.3.1.2
   ATP + NH3 + L-Glutamate → ADP + Phosphate + L-Glutamine + H+  (cytosol)
   Genes: AO081_RS08575

11. Succinate-semialdehyde:NAD+ oxidoreductase, EC 1.2.1.16, 1.2.1.24
   H2O + NAD + 4-Oxobutanoate → NADH + Succinate + 2 H+  (cytosol)
   Genes: AO081_RS25025

12. L-Alanine:NAD+ oxidoreductase (deaminating), EC 1.4.1.1
   H2O + NAD + L-Alanine ⇌ NADH + NH3 + Pyruvate + H+  (cytosol)
   Genes: AO081_RS14545 and AO081_RS15455

13. L-Citrulline:L-aspartate ligase (AMP-forming), EC 6.3.4.5
   ATP + L-Aspartate + Citrulline ⇌ PPi + AMP + 2 H+ + L-Argininosuccinate  (cytosol)
   Genes: AO081_RS23905

14. 2-(Nomega-L-arginino)succinate arginine-lyase (fumarate-forming), EC 4.3.2.1
   L-Argininosuccinate ⇌ L-Arginine + Fumarate  (cytosol)
   Genes: AO081_RS23935

15. L-Aspartate ammonia-lyase, EC 3.5.1.38, 4.3.1.1
   L-Aspartate ⇌ NH3 + Fumarate  (cytosol)
   Genes: AO081_RS14820

16. L-Aspartate:ammonia ligase (AMP-forming), EC 6.3.1.1, 6.3.5.4
   ATP + NH3 + L-Aspartate → PPi + AMP + 2 H+ + L-Asparagine  (cytosol)